Cell cycle organisation > cytokinesis > phragmoplast microtubule organization > microtubule-associated protein (MAP65-3)
Sorghum bicolor, MapMan bin assignment (PLAZA 5.0)

Identifier: 13.4.3.5
Parent bin: Cell cycle organisation > cytokinesis > phragmoplast microtubule organization

Genes assigned to this bin (1):
- LOC8063074 (65-kDa microtubule-associated protein 3)
